phosphatidylserine and phosphatidylethanolamine biosynthesis I

Organism: Arabidopsis halleri
Source: AhalleriCyc enzyme list, placed on PMN pathways by enzyme name (computationally predicted pathway/genome database)

Identifier: PWY-5669
Pathway class: Phosphatidylethanolamine Biosynthesis; Phosphatidylserine Biosynthesis
Linked pathways: glycerone phosphate -> glycolysis I (from glucose 6-phosphate); a CDP-diacylglycerol -> CDP-diacylglycerol biosynthesis I
Evidence in the reference record: experimental

Summary (from the reference record of this pathway):
Phospholipids are the major structural components of biological membranes in plants, animals, and yeasts. In plants, phospholipids predominate extra-chloroplast membranes including the plasma membrane, mitochondria membrane, endoplasmic reticulum, and microsomal membrane, with phosphatidylcholine and phosphatidylethanolamine being the major constituents. Phospholipids are mostly synthesized in the endoplasmic reticulum membrane. Once synthesized, they are transported to other phospholipid containing membranes. There are at least three different pathways contribute to phosphatidylethanolamine biosynthesis, the decarboxylation pathway (depicted here), the phosphoethanolamine transfer pathway (phosphatidylethanolamine biosynthesis II), and the base (head group) exchange reaction (an L-1-phosphatidylethanolamine + L-serine → a 3-O-sn-phosphatidyl-L-serine + ethanolamine). The phosphoethanolamine transfer pathway (phosphatidylethanolamine biosynthesis II) is believed to be the major pathway in phosphatidylserine biosynthesis.

Steps:
1. a CDP-diacylglycerol + L-serine => CMP + a phosphatidylserine + H+ (EC 2.7.8.8; PHOSPHASERSYN-RXN)
   enzyme: phosphatidylserine synthase, encoded by Ah1G17540
2. a phosphatidylserine + H+ => a phosphatidylethanolamine + CO2 (EC 4.1.1.65; PHOSPHASERDECARB-RXN)
   enzyme: phosphatidylserine decarboxylase, encoded by Ah7G15090, Ah7G26810, Ah8G23350, Ah8G23360, Ah8G23410

Genes (6): Ah1G17540, Ah7G15090, Ah7G26810, Ah8G23350, Ah8G23360, Ah8G23410
